Fatty acid biosynthesis in Drosophila mojavensis

Class: Lipid metabolism. Proteins placed by automatic annotation (unreviewed entries).

Member: 3-hydroxyacyl-[acyl-carrier-protein] dehydratase (EC 4.2.1.59); 3-oxoacyl-[acyl-carrier-protein] reductase (EC 1.1.1.100); beta-ketoacyl-[acyl-carrier-protein] synthase I (EC 2.3.1.41); enoyl-[acyl-carrier-protein] reductase (NADPH, Re-specific) (EC 1.3.1.39); enoyl-[acyl-carrier-protein] reductase (EC 1.3.1.104); [acyl-carrier-protein] S-acetyltransferase (EC 2.3.1.38); oleoyl-[acyl-carrier-protein] hydrolase (EC 3.1.2.14). Genes: Dmoj\GI10509 (Dmoj_GI10509, B4KI47)
  a (3R)-hydroxyacyl-[ACP] = a (2E)-enoyl-[ACP] + H2O [RHEA:13097]
  (3R)-hydroxydecanoyl-[ACP] = (2E)-decenoyl-[ACP] + H2O [RHEA:41860]
  a (3R)-hydroxyacyl-[ACP] + NADP(+) = a 3-oxoacyl-[ACP] + NADPH + H(+) [RHEA:17397]
  a fatty acyl-[ACP] + malonyl-[ACP] + H(+) = a 3-oxoacyl-[ACP] + holo-[ACP] + CO2 [RHEA:22836]
  hexanoyl-[ACP] + malonyl-[ACP] + H(+) = 3-oxooctanoyl-[ACP] + holo-[ACP] + CO2 [RHEA:41836]
  decanoyl-[ACP] + malonyl-[ACP] + H(+) = 3-oxododecanoyl-[ACP] + holo-[ACP] + CO2 [RHEA:41868]
  tetradecanoyl-[ACP] + malonyl-[ACP] + H(+) = 3-oxohexadecanoyl-[ACP] + holo-[ACP] + CO2 [RHEA:41900]
  dodecanoyl-[ACP] + malonyl-[ACP] + H(+) = 3-oxotetradecanoyl-[ACP] + holo-[ACP] + CO2 [RHEA:41884]
  octanoyl-[ACP] + malonyl-[ACP] + H(+) = 3-oxodecanoyl-[ACP] + holo-[ACP] + CO2 [RHEA:41852]
  butanoyl-[ACP] + malonyl-[ACP] + H(+) = 3-oxohexanoyl-[ACP] + holo-[ACP] + CO2 [RHEA:41820]
  a 2,3-saturated acyl-[ACP] + NADP(+) = a (2E)-enoyl-[ACP] + NADPH + H(+) [RHEA:22564]
  (3R)-hydroxyhexadecanoyl-[ACP] = (2E)-hexadecenoyl-[ACP] + H2O [RHEA:41908]
  (3R)-hydroxybutanoyl-[ACP] = (2E)-butenoyl-[ACP] + H2O [RHEA:41808]
  (3R)-hydroxydodecanoyl-[ACP] = (2E)-dodecenoyl-[ACP] + H2O [RHEA:41876]
  3-oxohexanoyl-[ACP] + NADPH + H(+) = (3R)-hydroxyhexanoyl-[ACP] + NADP(+) [RHEA:41824]
  hexadecanoyl-[ACP] + malonyl-[ACP] + H(+) = 3-oxooctadecanoyl-[ACP] + holo-[ACP] + CO2 [RHEA:41916]
  3-oxooctanoyl-[ACP] + NADPH + H(+) = (3R)-hydroxyoctanoyl-[ACP] + NADP(+) [RHEA:41840]
  (2E)-butenoyl-[ACP] + NADPH + H(+) = butanoyl-[ACP] + NADP(+) [RHEA:41812]
  (3R)-hydroxyhexanoyl-[ACP] = (2E)-hexenoyl-[ACP] + H2O [RHEA:41828]
  3-oxodecanoyl-[ACP] + NADPH + H(+) = (3R)-hydroxydecanoyl-[ACP] + NADP(+) [RHEA:41856]
  3-oxohexadecanoyl-[ACP] + NADPH + H(+) = (3R)-hydroxyhexadecanoyl-[ACP] + NADP(+) [RHEA:41904]
  (3R)-hydroxyoctanoyl-[ACP] = (2E)-octenoyl-[ACP] + H2O [RHEA:41844]
  3-oxobutanoyl-[ACP] + NADPH + H(+) = (3R)-hydroxybutanoyl-[ACP] + NADP(+) [RHEA:41804]
  (3R)-hydroxytetradecanoyl-[ACP] = (2E)-tetradecenoyl-[ACP] + H2O [RHEA:41892]
  holo-[ACP] + acetyl-CoA = acetyl-[ACP] + CoA [RHEA:41788]
  (2E)-hexenoyl-[ACP] + NADPH + H(+) = hexanoyl-[ACP] + NADP(+) [RHEA:41832]
  (2E)-hexadecenoyl-[ACP] + NADPH + H(+) = hexadecanoyl-[ACP] + NADP(+) [RHEA:41912]
  hexadecanoyl-[ACP] + H2O = hexadecanoate + holo-[ACP] + H(+) [RHEA:41932]
  acetyl-[ACP] + malonyl-[ACP] + H(+) = 3-oxobutanoyl-[ACP] + holo-[ACP] + CO2 [RHEA:41800]
  3-oxotetradecanoyl-[ACP] + NADPH + H(+) = (3R)-hydroxytetradecanoyl-[ACP] + NADP(+) [RHEA:41888]
  tetradecanoyl-[ACP] + H2O = tetradecanoate + holo-[ACP] + H(+) [RHEA:30123]
  3-oxododecanoyl-[ACP] + NADPH + H(+) = (3R)-hydroxydodecanoyl-[ACP] + NADP(+) [RHEA:41872]
  (2E)-decenoyl-[ACP] + NADPH + H(+) = decanoyl-[ACP] + NADP(+) [RHEA:41864]
  (2E)-dodecenoyl-[ACP] + NADPH + H(+) = dodecanoyl-[ACP] + NADP(+) [RHEA:41880]
  (2E)-tetradecenoyl-[ACP] + NADPH + H(+) = tetradecanoyl-[ACP] + NADP(+) [RHEA:41896]
  3-oxooctadecanoyl-[ACP] + NADPH + H(+) = (3R)-hydroxyoctadecanoyl-[ACP] + NADP(+) [RHEA:41920]
  (2E)-octadecenoyl-[ACP] + NADPH + H(+) = octadecanoyl-[ACP] + NADP(+) [RHEA:41928]
  (2E)-octenoyl-[ACP] + NADPH + H(+) = octanoyl-[ACP] + NADP(+) [RHEA:41848]
  (3R)-hydroxyoctadecanoyl-[ACP] = (2E)-octadecenoyl-[ACP] + H2O [RHEA:41924]
Member: 3-hydroxyacyl-[acyl-carrier-protein] dehydratase (EC 4.2.1.59); 3-oxoacyl-[acyl-carrier-protein] reductase (EC 1.1.1.100); beta-ketoacyl-[acyl-carrier-protein] synthase I (EC 2.3.1.41); enoyl-[acyl-carrier-protein] reductase (NADPH, Re-specific) (EC 1.3.1.39); enoyl-[acyl-carrier-protein] reductase (EC 1.3.1.104); oleoyl-[acyl-carrier-protein] hydrolase (EC 3.1.2.14); [acyl-carrier-protein] S-acetyltransferase (EC 2.3.1.38). Genes: Dmoj\GI23207 (Dmoj_GI23207, B4KAW7)
  a (3R)-hydroxyacyl-[ACP] = a (2E)-enoyl-[ACP] + H2O [RHEA:13097]
  (3R)-hydroxydecanoyl-[ACP] = (2E)-decenoyl-[ACP] + H2O [RHEA:41860]
  a (3R)-hydroxyacyl-[ACP] + NADP(+) = a 3-oxoacyl-[ACP] + NADPH + H(+) [RHEA:17397]
  a fatty acyl-[ACP] + malonyl-[ACP] + H(+) = a 3-oxoacyl-[ACP] + holo-[ACP] + CO2 [RHEA:22836]
  decanoyl-[ACP] + malonyl-[ACP] + H(+) = 3-oxododecanoyl-[ACP] + holo-[ACP] + CO2 [RHEA:41868]
  hexanoyl-[ACP] + malonyl-[ACP] + H(+) = 3-oxooctanoyl-[ACP] + holo-[ACP] + CO2 [RHEA:41836]
  dodecanoyl-[ACP] + malonyl-[ACP] + H(+) = 3-oxotetradecanoyl-[ACP] + holo-[ACP] + CO2 [RHEA:41884]
  tetradecanoyl-[ACP] + malonyl-[ACP] + H(+) = 3-oxohexadecanoyl-[ACP] + holo-[ACP] + CO2 [RHEA:41900]
  octanoyl-[ACP] + malonyl-[ACP] + H(+) = 3-oxodecanoyl-[ACP] + holo-[ACP] + CO2 [RHEA:41852]
  butanoyl-[ACP] + malonyl-[ACP] + H(+) = 3-oxohexanoyl-[ACP] + holo-[ACP] + CO2 [RHEA:41820]
  a 2,3-saturated acyl-[ACP] + NADP(+) = a (2E)-enoyl-[ACP] + NADPH + H(+) [RHEA:22564]
  (3R)-hydroxyhexadecanoyl-[ACP] = (2E)-hexadecenoyl-[ACP] + H2O [RHEA:41908]
  (3R)-hydroxyoctanoyl-[ACP] = (2E)-octenoyl-[ACP] + H2O [RHEA:41844]
  (3R)-hydroxybutanoyl-[ACP] = (2E)-butenoyl-[ACP] + H2O [RHEA:41808]
  (3R)-hydroxytetradecanoyl-[ACP] = (2E)-tetradecenoyl-[ACP] + H2O [RHEA:41892]
  3-oxohexadecanoyl-[ACP] + NADPH + H(+) = (3R)-hydroxyhexadecanoyl-[ACP] + NADP(+) [RHEA:41904]
  (3R)-hydroxydodecanoyl-[ACP] = (2E)-dodecenoyl-[ACP] + H2O [RHEA:41876]
  (3R)-hydroxyhexanoyl-[ACP] = (2E)-hexenoyl-[ACP] + H2O [RHEA:41828]
  3-oxodecanoyl-[ACP] + NADPH + H(+) = (3R)-hydroxydecanoyl-[ACP] + NADP(+) [RHEA:41856]
  3-oxooctanoyl-[ACP] + NADPH + H(+) = (3R)-hydroxyoctanoyl-[ACP] + NADP(+) [RHEA:41840]
  3-oxobutanoyl-[ACP] + NADPH + H(+) = (3R)-hydroxybutanoyl-[ACP] + NADP(+) [RHEA:41804]
  (2E)-butenoyl-[ACP] + NADPH + H(+) = butanoyl-[ACP] + NADP(+) [RHEA:41812]
  3-oxohexanoyl-[ACP] + NADPH + H(+) = (3R)-hydroxyhexanoyl-[ACP] + NADP(+) [RHEA:41824]
  hexadecanoyl-[ACP] + malonyl-[ACP] + H(+) = 3-oxooctadecanoyl-[ACP] + holo-[ACP] + CO2 [RHEA:41916]
  tetradecanoyl-[ACP] + H2O = tetradecanoate + holo-[ACP] + H(+) [RHEA:30123]
  holo-[ACP] + acetyl-CoA = acetyl-[ACP] + CoA [RHEA:41788]
  hexadecanoyl-[ACP] + H2O = hexadecanoate + holo-[ACP] + H(+) [RHEA:41932]
  3-oxooctadecanoyl-[ACP] + NADPH + H(+) = (3R)-hydroxyoctadecanoyl-[ACP] + NADP(+) [RHEA:41920]
  (2E)-hexenoyl-[ACP] + NADPH + H(+) = hexanoyl-[ACP] + NADP(+) [RHEA:41832]
  (2E)-hexadecenoyl-[ACP] + NADPH + H(+) = hexadecanoyl-[ACP] + NADP(+) [RHEA:41912]
  (2E)-octadecenoyl-[ACP] + NADPH + H(+) = octadecanoyl-[ACP] + NADP(+) [RHEA:41928]
  (2E)-decenoyl-[ACP] + NADPH + H(+) = decanoyl-[ACP] + NADP(+) [RHEA:41864]
  (2E)-dodecenoyl-[ACP] + NADPH + H(+) = dodecanoyl-[ACP] + NADP(+) [RHEA:41880]
  3-oxododecanoyl-[ACP] + NADPH + H(+) = (3R)-hydroxydodecanoyl-[ACP] + NADP(+) [RHEA:41872]
  (2E)-tetradecenoyl-[ACP] + NADPH + H(+) = tetradecanoyl-[ACP] + NADP(+) [RHEA:41896]
  acetyl-[ACP] + malonyl-[ACP] + H(+) = 3-oxobutanoyl-[ACP] + holo-[ACP] + CO2 [RHEA:41800]
  3-oxotetradecanoyl-[ACP] + NADPH + H(+) = (3R)-hydroxytetradecanoyl-[ACP] + NADP(+) [RHEA:41888]
  (2E)-octenoyl-[ACP] + NADPH + H(+) = octanoyl-[ACP] + NADP(+) [RHEA:41848]
  (3R)-hydroxyoctadecanoyl-[ACP] = (2E)-octadecenoyl-[ACP] + H2O [RHEA:41924]
Member: 3-hydroxyacyl-[acyl-carrier-protein] dehydratase (EC 4.2.1.59); 3-oxoacyl-[acyl-carrier-protein] reductase (EC 1.1.1.100); beta-ketoacyl-[acyl-carrier-protein] synthase I (EC 2.3.1.41); enoyl-[acyl-carrier-protein] reductase (NADPH, Re-specific) (EC 1.3.1.39); enoyl-[acyl-carrier-protein] reductase (EC 1.3.1.104); [acyl-carrier-protein] S-acetyltransferase (EC 2.3.1.38); oleoyl-[acyl-carrier-protein] hydrolase (EC 3.1.2.14). Genes: Dmoj\GI10520 (Dmoj_GI10520, B4KI46)
  a (3R)-hydroxyacyl-[ACP] = a (2E)-enoyl-[ACP] + H2O [RHEA:13097]
  (3R)-hydroxydecanoyl-[ACP] = (2E)-decenoyl-[ACP] + H2O [RHEA:41860]
  a (3R)-hydroxyacyl-[ACP] + NADP(+) = a 3-oxoacyl-[ACP] + NADPH + H(+) [RHEA:17397]
  a fatty acyl-[ACP] + malonyl-[ACP] + H(+) = a 3-oxoacyl-[ACP] + holo-[ACP] + CO2 [RHEA:22836]
  tetradecanoyl-[ACP] + malonyl-[ACP] + H(+) = 3-oxohexadecanoyl-[ACP] + holo-[ACP] + CO2 [RHEA:41900]
  decanoyl-[ACP] + malonyl-[ACP] + H(+) = 3-oxododecanoyl-[ACP] + holo-[ACP] + CO2 [RHEA:41868]
  dodecanoyl-[ACP] + malonyl-[ACP] + H(+) = 3-oxotetradecanoyl-[ACP] + holo-[ACP] + CO2 [RHEA:41884]
  hexanoyl-[ACP] + malonyl-[ACP] + H(+) = 3-oxooctanoyl-[ACP] + holo-[ACP] + CO2 [RHEA:41836]
  octanoyl-[ACP] + malonyl-[ACP] + H(+) = 3-oxodecanoyl-[ACP] + holo-[ACP] + CO2 [RHEA:41852]
  butanoyl-[ACP] + malonyl-[ACP] + H(+) = 3-oxohexanoyl-[ACP] + holo-[ACP] + CO2 [RHEA:41820]
  a 2,3-saturated acyl-[ACP] + NADP(+) = a (2E)-enoyl-[ACP] + NADPH + H(+) [RHEA:22564]
  (3R)-hydroxyhexadecanoyl-[ACP] = (2E)-hexadecenoyl-[ACP] + H2O [RHEA:41908]
  (3R)-hydroxytetradecanoyl-[ACP] = (2E)-tetradecenoyl-[ACP] + H2O [RHEA:41892]
  (3R)-hydroxyhexanoyl-[ACP] = (2E)-hexenoyl-[ACP] + H2O [RHEA:41828]
  3-oxodecanoyl-[ACP] + NADPH + H(+) = (3R)-hydroxydecanoyl-[ACP] + NADP(+) [RHEA:41856]
  (2E)-butenoyl-[ACP] + NADPH + H(+) = butanoyl-[ACP] + NADP(+) [RHEA:41812]
  3-oxooctanoyl-[ACP] + NADPH + H(+) = (3R)-hydroxyoctanoyl-[ACP] + NADP(+) [RHEA:41840]
  3-oxohexanoyl-[ACP] + NADPH + H(+) = (3R)-hydroxyhexanoyl-[ACP] + NADP(+) [RHEA:41824]
  hexadecanoyl-[ACP] + malonyl-[ACP] + H(+) = 3-oxooctadecanoyl-[ACP] + holo-[ACP] + CO2 [RHEA:41916]
  (3R)-hydroxydodecanoyl-[ACP] = (2E)-dodecenoyl-[ACP] + H2O [RHEA:41876]
  (3R)-hydroxybutanoyl-[ACP] = (2E)-butenoyl-[ACP] + H2O [RHEA:41808]
  3-oxobutanoyl-[ACP] + NADPH + H(+) = (3R)-hydroxybutanoyl-[ACP] + NADP(+) [RHEA:41804]
  (3R)-hydroxyoctanoyl-[ACP] = (2E)-octenoyl-[ACP] + H2O [RHEA:41844]
  3-oxohexadecanoyl-[ACP] + NADPH + H(+) = (3R)-hydroxyhexadecanoyl-[ACP] + NADP(+) [RHEA:41904]
  holo-[ACP] + acetyl-CoA = acetyl-[ACP] + CoA [RHEA:41788]
  3-oxooctadecanoyl-[ACP] + NADPH + H(+) = (3R)-hydroxyoctadecanoyl-[ACP] + NADP(+) [RHEA:41920]
  tetradecanoyl-[ACP] + H2O = tetradecanoate + holo-[ACP] + H(+) [RHEA:30123]
  (2E)-hexenoyl-[ACP] + NADPH + H(+) = hexanoyl-[ACP] + NADP(+) [RHEA:41832]
  (2E)-hexadecenoyl-[ACP] + NADPH + H(+) = hexadecanoyl-[ACP] + NADP(+) [RHEA:41912]
  acetyl-[ACP] + malonyl-[ACP] + H(+) = 3-oxobutanoyl-[ACP] + holo-[ACP] + CO2 [RHEA:41800]
  3-oxotetradecanoyl-[ACP] + NADPH + H(+) = (3R)-hydroxytetradecanoyl-[ACP] + NADP(+) [RHEA:41888]
  (2E)-decenoyl-[ACP] + NADPH + H(+) = decanoyl-[ACP] + NADP(+) [RHEA:41864]
  (2E)-dodecenoyl-[ACP] + NADPH + H(+) = dodecanoyl-[ACP] + NADP(+) [RHEA:41880]
  (2E)-octadecenoyl-[ACP] + NADPH + H(+) = octadecanoyl-[ACP] + NADP(+) [RHEA:41928]
  (2E)-octenoyl-[ACP] + NADPH + H(+) = octanoyl-[ACP] + NADP(+) [RHEA:41848]
  (3R)-hydroxyoctadecanoyl-[ACP] = (2E)-octadecenoyl-[ACP] + H2O [RHEA:41924]
  hexadecanoyl-[ACP] + H2O = hexadecanoate + holo-[ACP] + H(+) [RHEA:41932]
  (2E)-tetradecenoyl-[ACP] + NADPH + H(+) = tetradecanoyl-[ACP] + NADP(+) [RHEA:41896]
  3-oxododecanoyl-[ACP] + NADPH + H(+) = (3R)-hydroxydodecanoyl-[ACP] + NADP(+) [RHEA:41872]
Member: very-long-chain (3R)-3-hydroxyacyl-CoA dehydratase (EC 4.2.1.134). Genes: Dmoj\GI18216 (Dmoj_GI18216, B4KIF8), Dmoj\GI17184 (Dmoj_GI17184, B4KJS3)
  a very-long-chain (3R)-3-hydroxyacyl-CoA = a very-long-chain (2E)-enoyl-CoA + H2O [RHEA:45812]
Other members. Genes: Dmoj\GI16803 (Dmoj_GI16803, B4L989)
